Organism: Trifolium pratense
Source: PlantRegMap
Method: promoter motif matches that lie in conserved elements or pass the FunTFBS conservation filter

Targets with a functional binding site (FunTFBS) (65):
Tp57577_TGAC_v2_gene9210, Tp57577_TGAC_v2_gene19107, Tp57577_TGAC_v2_gene10016, Tp57577_TGAC_v2_gene39234, Tp57577_TGAC_v2_gene18265, Tp57577_TGAC_v2_gene26432, Tp57577_TGAC_v2_gene10455, Tp57577_TGAC_v2_gene3449, Tp57577_TGAC_v2_gene24137, Tp57577_TGAC_v2_gene22896, Tp57577_TGAC_v2_gene10205, Tp57577_TGAC_v2_gene21443, Tp57577_TGAC_v2_gene1142, Tp57577_TGAC_v2_gene5571, Tp57577_TGAC_v2_gene27814, Tp57577_TGAC_v2_gene26979, Tp57577_TGAC_v2_gene15102, Tp57577_TGAC_v2_gene39688, Tp57577_TGAC_v2_gene3261, Tp57577_TGAC_v2_gene10575, Tp57577_TGAC_v2_gene4758, Tp57577_TGAC_v2_gene18122, Tp57577_TGAC_v2_gene38981, Tp57577_TGAC_v2_gene5726, Tp57577_TGAC_v2_gene19834,
Tp57577_TGAC_v2_gene34729, Tp57577_TGAC_v2_gene28202, Tp57577_TGAC_v2_gene17564, Tp57577_TGAC_v2_gene19169, Tp57577_TGAC_v2_gene12140, Tp57577_TGAC_v2_gene14195, Tp57577_TGAC_v2_gene38220, Tp57577_TGAC_v2_gene19481, Tp57577_TGAC_v2_gene21288, Tp57577_TGAC_v2_gene16870, Tp57577_TGAC_v2_gene5295, Tp57577_TGAC_v2_gene32462, Tp57577_TGAC_v2_gene3718, Tp57577_TGAC_v2_gene9841, Tp57577_TGAC_v2_gene27954, Tp57577_TGAC_v2_gene4622, Tp57577_TGAC_v2_gene15900, Tp57577_TGAC_v2_gene22513, Tp57577_TGAC_v2_gene30141, Tp57577_TGAC_v2_gene19712, Tp57577_TGAC_v2_gene15989, Tp57577_TGAC_v2_gene34359, Tp57577_TGAC_v2_gene21448, Tp57577_TGAC_v2_gene26256, Tp57577_TGAC_v2_gene34335,
Tp57577_TGAC_v2_gene33600, Tp57577_TGAC_v2_gene9857, Tp57577_TGAC_v2_gene38241, Tp57577_TGAC_v2_gene5718, Tp57577_TGAC_v2_gene24133, Tp57577_TGAC_v2_gene26616, Tp57577_TGAC_v2_gene4078, Tp57577_TGAC_v2_gene28284, Tp57577_TGAC_v2_gene3285, Tp57577_TGAC_v2_gene1849, Tp57577_TGAC_v2_gene1392, Tp57577_TGAC_v2_gene9679, Tp57577_TGAC_v2_gene38464, Tp57577_TGAC_v2_gene36428, Tp57577_TGAC_v2_gene32240

Targets with a motif in a conserved element (209):
Tp57577_TGAC_v2_gene26900, Tp57577_TGAC_v2_gene13450, Tp57577_TGAC_v2_gene12814, Tp57577_TGAC_v2_gene3448, Tp57577_TGAC_v2_gene14442, Tp57577_TGAC_v2_gene37542, Tp57577_TGAC_v2_gene26637, Tp57577_TGAC_v2_gene27506, Tp57577_TGAC_v2_gene4143, Tp57577_TGAC_v2_gene31779, Tp57577_TGAC_v2_gene15166, Tp57577_TGAC_v2_gene11363, Tp57577_TGAC_v2_gene5265, Tp57577_TGAC_v2_gene38756, Tp57577_TGAC_v2_gene38206, Tp57577_TGAC_v2_gene9894, Tp57577_TGAC_v2_gene14370, Tp57577_TGAC_v2_gene33655, Tp57577_TGAC_v2_gene26069, Tp57577_TGAC_v2_gene23390, Tp57577_TGAC_v2_gene17996, Tp57577_TGAC_v2_gene24460, Tp57577_TGAC_v2_gene17529, Tp57577_TGAC_v2_gene26125, Tp57577_TGAC_v2_gene16353,
Tp57577_TGAC_v2_gene39761, Tp57577_TGAC_v2_gene18283, Tp57577_TGAC_v2_gene33125, Tp57577_TGAC_v2_gene19768, Tp57577_TGAC_v2_gene37675, Tp57577_TGAC_v2_gene16631, Tp57577_TGAC_v2_gene2542, Tp57577_TGAC_v2_gene15828, Tp57577_TGAC_v2_gene37755, Tp57577_TGAC_v2_gene26370, Tp57577_TGAC_v2_gene6430, Tp57577_TGAC_v2_gene3765, Tp57577_TGAC_v2_gene14530, Tp57577_TGAC_v2_gene23428, Tp57577_TGAC_v2_gene35630, Tp57577_TGAC_v2_gene12940, Tp57577_TGAC_v2_gene36517, Tp57577_TGAC_v2_gene9735, Tp57577_TGAC_v2_gene6452, Tp57577_TGAC_v2_gene13567, Tp57577_TGAC_v2_gene34077, Tp57577_TGAC_v2_gene18721, Tp57577_TGAC_v2_gene17486, Tp57577_TGAC_v2_gene12109, Tp57577_TGAC_v2_gene38433,
Tp57577_TGAC_v2_gene34240, Tp57577_TGAC_v2_gene22775, Tp57577_TGAC_v2_gene16677, Tp57577_TGAC_v2_gene8990, Tp57577_TGAC_v2_gene6229, Tp57577_TGAC_v2_gene24340, Tp57577_TGAC_v2_gene35552, Tp57577_TGAC_v2_gene24711, Tp57577_TGAC_v2_gene32184, Tp57577_TGAC_v2_gene31283, Tp57577_TGAC_v2_gene12502, Tp57577_TGAC_v2_gene34188, Tp57577_TGAC_v2_gene1666, Tp57577_TGAC_v2_gene37393, Tp57577_TGAC_v2_gene32090, Tp57577_TGAC_v2_gene21759, Tp57577_TGAC_v2_gene31692, Tp57577_TGAC_v2_gene7813, Tp57577_TGAC_v2_gene17937, Tp57577_TGAC_v2_gene38702, Tp57577_TGAC_v2_gene37517, Tp57577_TGAC_v2_gene37194, Tp57577_TGAC_v2_gene8540, Tp57577_TGAC_v2_gene30208, Tp57577_TGAC_v2_gene32703,
Tp57577_TGAC_v2_gene5642, Tp57577_TGAC_v2_gene31235, Tp57577_TGAC_v2_gene34336, Tp57577_TGAC_v2_gene17862, Tp57577_TGAC_v2_gene3504, Tp57577_TGAC_v2_gene18798, Tp57577_TGAC_v2_gene27536, Tp57577_TGAC_v2_gene8498, Tp57577_TGAC_v2_gene34892, Tp57577_TGAC_v2_gene15516, Tp57577_TGAC_v2_gene37529, Tp57577_TGAC_v2_gene5029, Tp57577_TGAC_v2_gene3343, Tp57577_TGAC_v2_gene28290, Tp57577_TGAC_v2_gene26928, Tp57577_TGAC_v2_gene28708, Tp57577_TGAC_v2_gene10446, Tp57577_TGAC_v2_gene27945, Tp57577_TGAC_v2_gene37501, Tp57577_TGAC_v2_gene25791, Tp57577_TGAC_v2_gene8871, Tp57577_TGAC_v2_gene22806, Tp57577_TGAC_v2_gene32769, Tp57577_TGAC_v2_gene9595, Tp57577_TGAC_v2_gene34622,
Tp57577_TGAC_v2_gene33421, Tp57577_TGAC_v2_gene39196, Tp57577_TGAC_v2_gene21467, Tp57577_TGAC_v2_gene11545, Tp57577_TGAC_v2_gene30697, Tp57577_TGAC_v2_gene13587, Tp57577_TGAC_v2_gene19513, Tp57577_TGAC_v2_gene32202, Tp57577_TGAC_v2_gene37595, Tp57577_TGAC_v2_gene1273, Tp57577_TGAC_v2_gene8363, Tp57577_TGAC_v2_gene9699, Tp57577_TGAC_v2_gene6273, Tp57577_TGAC_v2_gene13101, Tp57577_TGAC_v2_gene4345, Tp57577_TGAC_v2_gene26209, Tp57577_TGAC_v2_gene21416, Tp57577_TGAC_v2_gene33255, Tp57577_TGAC_v2_gene10516, Tp57577_TGAC_v2_gene9220, Tp57577_TGAC_v2_gene27163, Tp57577_TGAC_v2_gene1708, Tp57577_TGAC_v2_gene13676, Tp57577_TGAC_v2_gene6713, Tp57577_TGAC_v2_gene2234,
Tp57577_TGAC_v2_gene25638, Tp57577_TGAC_v2_gene36793, Tp57577_TGAC_v2_gene37888, Tp57577_TGAC_v2_gene32705, Tp57577_TGAC_v2_gene11282, Tp57577_TGAC_v2_gene12778, Tp57577_TGAC_v2_gene3089, Tp57577_TGAC_v2_gene23137, Tp57577_TGAC_v2_gene27927, Tp57577_TGAC_v2_gene7753, Tp57577_TGAC_v2_gene19566, Tp57577_TGAC_v2_gene5246, Tp57577_TGAC_v2_gene35287, Tp57577_TGAC_v2_gene9506, Tp57577_TGAC_v2_gene9809, Tp57577_TGAC_v2_gene35634, Tp57577_TGAC_v2_gene18658, Tp57577_TGAC_v2_gene12935, Tp57577_TGAC_v2_gene16928, Tp57577_TGAC_v2_gene24224, Tp57577_TGAC_v2_gene17997, Tp57577_TGAC_v2_gene8581, Tp57577_TGAC_v2_gene39111, Tp57577_TGAC_v2_gene12230, Tp57577_TGAC_v2_gene38418,
Tp57577_TGAC_v2_gene3468, Tp57577_TGAC_v2_gene19361, Tp57577_TGAC_v2_gene4071, Tp57577_TGAC_v2_gene15959, Tp57577_TGAC_v2_gene7805, Tp57577_TGAC_v2_gene3544, Tp57577_TGAC_v2_gene18061, Tp57577_TGAC_v2_gene18270, Tp57577_TGAC_v2_gene31443, Tp57577_TGAC_v2_gene2693, Tp57577_TGAC_v2_gene6052, Tp57577_TGAC_v2_gene4749, Tp57577_TGAC_v2_gene34836, Tp57577_TGAC_v2_gene8889, Tp57577_TGAC_v2_gene35286, Tp57577_TGAC_v2_gene39217, Tp57577_TGAC_v2_gene10344, Tp57577_TGAC_v2_gene15829, Tp57577_TGAC_v2_gene8874, Tp57577_TGAC_v2_gene18271, Tp57577_TGAC_v2_gene34241, Tp57577_TGAC_v2_gene5600, Tp57577_TGAC_v2_gene15174, Tp57577_TGAC_v2_gene9324, Tp57577_TGAC_v2_gene37561,
Tp57577_TGAC_v2_gene3125, Tp57577_TGAC_v2_gene3732, Tp57577_TGAC_v2_gene2722, Tp57577_TGAC_v2_gene33442, Tp57577_TGAC_v2_gene13102, Tp57577_TGAC_v2_gene21050, Tp57577_TGAC_v2_gene39232, Tp57577_TGAC_v2_gene28851, Tp57577_TGAC_v2_gene15488, Tp57577_TGAC_v2_gene2713, Tp57577_TGAC_v2_gene4042, Tp57577_TGAC_v2_gene1640, Tp57577_TGAC_v2_gene28589, Tp57577_TGAC_v2_gene39041, Tp57577_TGAC_v2_gene17954, Tp57577_TGAC_v2_gene33694, Tp57577_TGAC_v2_gene3720, Tp57577_TGAC_v2_gene35904, Tp57577_TGAC_v2_gene33245, Tp57577_TGAC_v2_gene23197, Tp57577_TGAC_v2_gene28166, Tp57577_TGAC_v2_gene26920, Tp57577_TGAC_v2_gene2937, Tp57577_TGAC_v2_gene10652, Tp57577_TGAC_v2_gene13626,
Tp57577_TGAC_v2_gene25625, Tp57577_TGAC_v2_gene23768, Tp57577_TGAC_v2_gene15376, Tp57577_TGAC_v2_gene15369, Tp57577_TGAC_v2_gene30892, Tp57577_TGAC_v2_gene4470, Tp57577_TGAC_v2_gene24347, Tp57577_TGAC_v2_gene35976, Tp57577_TGAC_v2_gene2638

Regulon: Tp57577_TGAC_v2_gene34901 targets
